Gut microbiome atlas model msp_1053: Nitrotoluene degradation
Organism: unclassified Clostridiales Family XIII. Incertae Sedis (metagenomic species pangenome msp_1053)
3 reactions.
The model file names no subsystems; reactions are grouped by the subsystem or pathway that their identifiers have in BiGG, VMH, KEGG or MetaCyc, so a group may be only a fragment of its pathway.

1. rxn07804, EC 1.-.-.-
   2 NADPH + 2 H+ + Trinitrotoluene → H2O + 2 NADP + 4-Hydroxylamino-2,6-dinitrotoluene  (cytosol)

2. rxn07807, EC 1.-.-.-
   2 NADH + 2 H+ + Trinitrotoluene → H2O + 2 NAD + 4-Hydroxylamino-2,6-dinitrotoluene  (cytosol)

3. rxn07832, EC 1.-.-.-
   2 NADH + 2 H+ + Trinitrotoluene ⇌ H2O + 2 NAD + 2-Hydroxylamino-4,6-dinitrotoluene  (cytosol)